Pathway: Butanoate metabolism - Methylomonas methanica
KEGG pathway mmt00650
Organism: Methylomonas methanica (Prokaryotes > Bacteria > other Gammaproteobacteria > Methylomonas)
Genes are placed on KEGG's reference pathway by orthology. The organism may not use every step.
Class: Metabolism > Carbohydrate metabolism

## Reactions
  Succinate semialdehyde => Succinate. Succinate semialdehyde + NAD+ + H2O <=> Succinate + NADH + H+ (R00713, EC 1.2.1.16). Catalysed by succinate-semialdehyde dehydrogenase / glutarate-semialdehyde dehydrogenase: Metme_3693.
  Succinate semialdehyde => Succinate. Succinate semialdehyde + NADP+ + H2O <=> Succinate + NADPH + H+ (R00714, EC 1.2.1.16, 1.2.1.79). Catalysed by succinate-semialdehyde dehydrogenase / glutarate-semialdehyde dehydrogenase: Metme_3693.
  Succinate <=> Fumarate. Quinone + Succinate <=> Hydroquinone + Fumarate (R02164, EC 1.3.5.1). Catalysed by succinate dehydrogenase flavoprotein subunit: Metme_2141; succinate dehydrogenase iron-sulfur subunit: Metme_2142; succinate dehydrogenase cytochrome b subunit: Metme_2139; succinate dehydrogenase membrane anchor subunit: Metme_2140.
  Pyruvate => (S)-2-Acetolactate. (S)-2-Acetolactate + CO2 <=> 2 Pyruvate (R00226, EC 2.2.1.6). Catalysed by acetolactate synthase I/II/III large subunit: Metme_0952, Metme_1122; acetolactate synthase I/III small subunit: Metme_0951.
  Pyruvate => Acetyl-CoA. 2 Reduced ferredoxin + Acetyl-CoA + CO2 + 2 H+ <=> 2 Oxidized ferredoxin + Pyruvate + CoA (R01196, EC 1.2.7.1). Catalysed by pyruvate-ferredoxin/flavodoxin oxidoreductase: Metme_2776.
  Crotonoyl-CoA => Butanoyl-CoA. Butanoyl-CoA + NAD+ <=> Crotonoyl-CoA + NADH + H+ (R01171, EC 1.3.1.44). Catalysed by enoyl-[acyl-carrier protein] reductase / trans-2-enoyl-CoA reductase (NAD+): Metme_3885.
  Glutaconyl-1-CoA => Crotonoyl-CoA. Glutaconyl-1-CoA <=> Crotonoyl-CoA + CO2 (R03028, EC 1.3.8.6, 7.2.4.5). Catalysed by carboxybiotin decarboxylase: Metme_2679.
